# Pantothenate and CoA biosynthesis - Xenorhabdus griffiniae
KEGG pathway xgr00770
Organism: Xenorhabdus griffiniae (Prokaryotes > Bacteria > Enterobacteria > Xenorhabdus)
Projected from a reference pathway through KEGG orthologs, so not all of it need apply to this organism.
Only part of this genome's gene assignments is listed here.
Class: Metabolism > Metabolism of cofactors and vitamins

Coenzyme A biosynthesis, pantothenate => CoA (module M00120, complete in this genome)
(1) Pantothenate => D-4'-Phosphopantothenate. ATP + Pantothenate <=> ADP + D-4'-Phosphopantothenate (R03018, EC 2.7.1.33). Catalysed by type I pantothenate kinase: coaA (QL128_20070).
(2) D-4'-Phosphopantothenate => (R)-4'-Phosphopantothenoyl-L-cysteine. CTP + D-4'-Phosphopantothenate + L-Cysteine <=> CMP + Diphosphate + (R)-4'-Phosphopantothenoyl-L-cysteine (R04231, EC 6.3.2.5). Catalysed by phosphopantothenoylcysteine decarboxylase / phosphopantothenate---cysteine ligase: coaBC (QL128_20690).
(3) (R)-4'-Phosphopantothenoyl-L-cysteine => Pantetheine 4'-phosphate. (R)-4'-Phosphopantothenoyl-L-cysteine <=> Pantetheine 4'-phosphate + CO2 (R03269, EC 4.1.1.36). Catalysed by phosphopantothenoylcysteine decarboxylase / phosphopantothenate---cysteine ligase: coaBC.
(4) Pantetheine 4'-phosphate <=> Dephospho-CoA. ATP + Pantetheine 4'-phosphate <=> Diphosphate + Dephospho-CoA (R03035, EC 2.7.7.3). Catalysed by pantetheine-phosphate adenylyltransferase: coaD (QL128_20645).
(5) Dephospho-CoA => CoA. ATP + Dephospho-CoA <=> ADP + CoA (R00130, EC 2.7.1.24). Catalysed by dephospho-CoA kinase: coaE (QL128_04500).

Pantothenate biosynthesis, valine/L-aspartate => pantothenate (module M00119, partly present)
(1) L-Valine <=> 3-Methyl-2-oxobutanoic acid. L-Valine + 2-Oxoglutarate <=> 3-Methyl-2-oxobutanoic acid + L-Glutamate (R01214, EC 2.6.1.42). Catalysed by branched-chain amino acid aminotransferase: QL128_19770.
(2) 3-Methyl-2-oxobutanoic acid => 2-Dehydropantoate. 5,10-Methylenetetrahydrofolate + 3-Methyl-2-oxobutanoic acid + H2O <=> Tetrahydrofolate + 2-Dehydropantoate (R01226, EC 2.1.2.11). Catalysed by 3-methyl-2-oxobutanoate hydroxymethyltransferase: panB (QL128_04360).
(3) 2-Dehydropantoate <=> (R)-Pantoate. (R)-Pantoate + NADP+ <=> 2-Dehydropantoate + NADPH + H+ (R02472, EC 1.1.1.169). Catalysed by 2-dehydropantoate 2-reductase: panE (QL128_16955).
(4) New starting compound: L-Aspartate => beta-Alanine. L-Aspartate <=> beta-Alanine + CO2 (R00489, EC 4.1.1.11). Catalysed by aspartate 1-decarboxylase: panP (QL128_11490).
(5) (R)-Pantoate + beta-Alanine => Pantothenate. ATP + (R)-Pantoate + beta-Alanine <=> AMP + Diphosphate + Pantothenate (R02473, EC 6.3.2.1). Catalysed by pantoate--beta-alanine ligase: panC (QL128_04365).

Further reactions
3-Aminopropanal => beta-Alanine. 3-Aminopropanal + NAD+ + H2O <=> beta-Alanine + NADH + H+ (R00904, EC 1.2.1.3). Catalysed by aldehyde dehydrogenase (NAD+): QL128_04230.
Pantetheine 4'-phosphate <=> Dephospho-CoA. Dephospho-CoA + H2O <=> Pantetheine 4'-phosphate + AMP (R03036, EC 3.6.1.9). Catalysed by nucleoside triphosphate diphosphatase: mazG (QL128_04255).
CoA + Apo-[acyl-carrier protein] => Acyl-carrier protein + Adenosine 3',5'-bisphosphate. CoA + Apo-[acyl-carrier protein] <=> Adenosine 3',5'-bisphosphate + Acyl-carrier protein (R01625, EC 2.7.8.7). Catalysed by holo-[acyl-carrier protein] synthase: acpS (QL128_05490); enterobactin synthetase component D / holo-[acyl-carrier protein] synthase: QL128_04175.
Acyl-carrier protein => Pantetheine 4'-phosphate + Apo-[acyl-carrier protein]. Acyl-carrier protein + H2O <=> Pantetheine 4'-phosphate + Apo-[acyl-carrier protein] (R01623, EC 3.1.4.14). Catalysed by acyl carrier protein phosphodiesterase: QL128_17080.
Pyruvate => (S)-2-Acetolactate. (S)-2-Acetolactate + CO2 <=> 2 Pyruvate (R00226, EC 2.2.1.6). Catalysed by acetolactate synthase I/II/III large subunit: ilvI (QL128_04090), ilvG (QL128_19780); acetolactate synthase I/III small subunit: ilvN (QL128_04085); acetolactate synthase II small subunit: ilvM (QL128_19775).
(S)-2-Acetolactate => (R)-2,3-Dihydroxy-3-methylbutanoate. (R)-2,3-Dihydroxy-3-methylbutanoate + NADP+ <=> (S)-2-Acetolactate + NADPH + H+ (R04439, EC 1.1.1.86). Catalysed by ketol-acid reductoisomerase: ilvC (QL128_19750).
(R)-2,3-Dihydroxy-3-methylbutanoate => 3-Methyl-2-oxobutanoic acid. (R)-2,3-Dihydroxy-3-methylbutanoate <=> 3-Methyl-2-oxobutanoic acid + H2O (R04441, EC 4.2.1.9). Catalysed by dihydroxy-acid dehydratase: ilvD (QL128_19765).
Pantetheine => Pantetheine 4'-phosphate. ATP + Pantetheine <=> ADP + Pantetheine 4'-phosphate (R02971, EC 2.7.1.33). Catalysed by type I pantothenate kinase: coaA.
N-((R)-Pantothenoyl)-L-cysteine => (R)-4'-Phosphopantothenoyl-L-cysteine. ATP + N-((R)-Pantothenoyl)-L-cysteine <=> ADP + (R)-4'-Phosphopantothenoyl-L-cysteine (R04391, EC 2.7.1.33). Catalysed by type I pantothenate kinase: coaA.

Modules complete in this genome
Valine/isoleucine biosynthesis, pyruvate => valine / 2-oxobutanoate => isoleucine (M00019)
Coenzyme A biosynthesis, pantothenate => CoA (M00120)
